Pathway: Flagellar assembly - Amycolatopsis methanolica
KEGG pathway amq02040
Organism: Amycolatopsis methanolica (Prokaryotes > Bacteria > Actinomycetota > Amycolatopsis)
Genes are placed on KEGG's reference pathway by orthology. The organism may not use every step.
Class: Cellular Processes > Cell motility

## Genes
* rpoD (AMETH_4788): RNA polymerase, sigma 70 subunit, RpoD subfamily [K03086]
* sigA (AMETH_2078): sigma-70 region 2 domain-containing protein [K03086]
* whiG (AMETH_1638): RNA polymerase sigma factor [K02405]
